# Bacterial chemotaxis - Enterobacter asburiae L1
KEGG pathway eau02030
Organism: Enterobacter asburiae L1 (Prokaryotes > Bacteria > Enterobacteria > Enterobacter)
Derived from the reference map by orthology, which does not show that the pathway is active here.
Class: Cellular Processes > Cell motility

Chemotaxis is the process by which cells sense chemical gradients in their environment and then move towards more favorable conditions. In chemotaxis, events at the receptors control autophosphorylation of the CheA histidine kinase, and the phosphohistidine is the substrate for the response regulator CheY, which catalyzes the transfer of the phosphoryl group to a conserved aspartate. The resulting CheY-P can interact with the switch mechanism in the motor. This interaction causes a change in behavior, such as in direction or speed of rotation of flagella.

[Interactions and regulation (reference wiring, genes placed by orthology)]
DI57_05355 [cheA] activates DI57_05415 [cheY], DI57_05410 [cheB] and DI57_03795 [cheV] by phosphorylation.
DI57_05410 [cheB] activates and inhibits DI57_00465 [mcp] group (DI57_00465 [mcp], DI57_06210 [mcp], DI57_09090 [mcp], DI57_10175 [mcp], DI57_16400 [mcp], DI57_07785 [tsr], DI57_15570 [tsr], DI57_16220 [tsr], DI57_16335 [tsr], DI57_05395 [tar], DI57_21510 [tar], DI57_07440 [trg], DI57_08080 [trg], DI57_05400 [tap]) and DI57_07040 [aer]/DI57_21505 [aer] by demethylation.
DI57_07040 [aer]/DI57_21505 [aer] activates the complex of DI57_05360 [cheW] + DI57_05355 [cheA].
DI57_00465 [mcp] group activates the complex of DI57_05360 [cheW] + DI57_05355 [cheA].
DI57_05415 [cheY] acts indirectly on the complex of fliN + fliM + fliG.
The complex of fliN + fliM + fliG acts indirectly on the complex of DI57_05345 [motA] + motB.
DI57_05405 [cheR] activates and inhibits DI57_00465 [mcp] group and DI57_07040 [aer]/DI57_21505 [aer] by methylation.
DI57_05420 [cheZ] inhibits DI57_05415 [cheY] by dephosphorylation.
fliN inhibits DI57_05415 [cheY] by dephosphorylation.
Maltose activates malE.
malE activates DI57_05395 [tar]/DI57_21510 [tar].
DI57_05395 [tar]/DI57_21510 [tar] activates the complex of DI57_05360 [cheW] + DI57_05355 [cheA].
D-Ribose activates DI57_16810 [rbsB]/DI57_18665 [rbsB].
DI57_16810 [rbsB]/DI57_18665 [rbsB] activates DI57_07440 [trg]/DI57_08080 [trg].
DI57_07440 [trg]/DI57_08080 [trg] activates the complex of DI57_05360 [cheW] + DI57_05355 [cheA].
D-Galactose activates DI57_04155 [mglB].
DI57_04155 [mglB] activates DI57_07440 [trg]/DI57_08080 [trg].
Dipeptide activates DI57_06975 [dppA]/DI57_07940 [dppA]/DI57_17560 [dppA].
DI57_06975 [dppA]/DI57_07940 [dppA]/DI57_17560 [dppA] activates DI57_05400 [tap].
DI57_05400 [tap] activates the complex of DI57_05360 [cheW] + DI57_05355 [cheA].
Serine activates DI57_07785 [tsr] group (DI57_07785 [tsr], DI57_15570 [tsr], DI57_16220 [tsr], DI57_16335 [tsr]).
DI57_07785 [tsr] group activates the complex of DI57_05360 [cheW] + DI57_05355 [cheA].
L-Aspartate activates DI57_05395 [tar]/DI57_21510 [tar].

[Genes]
DI57_00465: chemotaxis protein [K03406]
DI57_06210: chemotaxis protein [K03406]
DI57_09090: chemotaxis protein [K03406]
DI57_10175: chemotaxis protein [K03406]
DI57_16400: chemotaxis protein [K03406]
DI57_07785: chemotaxis protein [K05874]
DI57_15570: chemotaxis protein [K05874]
DI57_16220: chemotaxis protein [K05874]
DI57_16335: chemotaxis protein [K05874]
DI57_05395: chemotaxis protein [K05875]
DI57_21510: chemotaxis protein [K05875]
DI57_07440: Tar [K05876]
DI57_08080: chemotaxis protein [K05876]
DI57_05400: methyl-accepting protein IV [K05877]
DI57_07040: chemotaxis protein [K03776]
DI57_21505: aerotaxis receptor Aer [K03776]
malE (DI57_17250): sugar ABC transporter substrate-binding protein [K10108]
DI57_16810: transcriptional regulator [K10439]
DI57_18665: D-ribose transporter subunit RbsB [K10439]
DI57_04155: sugar ABC transporter substrate-binding protein [K10540]
DI57_06975: peptide ABC transporter substrate-binding protein [K12368]
DI57_07940: peptide ABC transporter substrate-binding protein [K12368]
DI57_17560: peptide ABC transporter substrate-binding protein [K12368]
DI57_05355: chemotaxis protein CheA [K03407; EC 2.7.13.3]
DI57_05360: chemotaxis protein CheW [K03408]
DI57_05415: chemotaxis protein CheY [K03413]
DI57_05420: chemotaxis protein CheZ [K03414]
DI57_05410: chemotaxis protein [K03412; EC 3.1.1.61, 3.5.1.44]
DI57_03795: chemotaxis protein CheV [K03415]
DI57_05405: chemotaxis protein CheR [K00575; EC 2.1.1.80]
fliG (DI57_05115): flagellar motor switch protein G [K02410]
fliM (DI57_05085): flagellar motor switch protein FliM [K02416]
fliN (DI57_05080): flagellar motor switch protein FliN [K02417]
DI57_05345: flagellar motor protein MotA [K02556]
motB (DI57_05350): flagellar motor protein MotB [K02557]

[Compounds on the reference map, across all species]
L-Aspartate; Dipeptide; D-Ribose; D-Galactose; Maltose; Serine

[Related pathways]
Flagellar assembly
